Organism: Muriicola jejuensis. Proteins placed by automatic annotation (unreviewed entries).

Member: thymidylate synthase (EC 2.1.1.45). Genes: thyA (GWK09_02670, A0A6P0UCQ0)
  dUMP + (6R)-5,10-methylene-5,6,7,8-tetrahydrofolate = 7,8-dihydrofolate + dTMP [RHEA:12104]

Pathway: dTTP biosynthesis (pyrimidine metabolism) in Muriicola jejuensis.
